# Nutrient uptake > metal homeostasis > copper > uptake transport

Organism: Salvia bowleyana
Source: MapMan bin assignment (PLAZA 5.0)

Nutrient uptake > metal homeostasis > copper > uptake transport > copper transporter (COPT) (6):
SalBow1G6921, SalBow2G1596, SalBow2G3158, SalBow2G3405, SalBow4G1627, SalBow4G2084

Nutrient uptake > metal homeostasis > copper > uptake transport > copper chaperone (CCH) (2):
SalBow6G6631, SalBow6G6033

Identifier: 25.4.3.2
Parent bin: Nutrient uptake > metal homeostasis > copper
Child terms with annotated genes: Nutrient uptake > metal homeostasis > copper > uptake transport > copper transporter (COPT) (6); Nutrient uptake > metal homeostasis > copper > uptake transport > copper chaperone (CCH) (2)
